One subsystem of EMBL GEMs Streptomyces radiopugnans CGMCC 4 3519, a genome-scale metabolic model of Streptomyces radiopugnans CGMCC 4 3519: 13 reactions and 15 genes.
The model file names no subsystems; reactions are grouped by the subsystem or pathway that their identifiers have in BiGG, VMH, KEGG or MetaCyc, so a group may be only a fragment of its pathway.

1. Acetate kinase, EC 2.7.2.15
   Acetate + ATP <-> Acetyl phosphate + ADP  (cytosol)
   Genes: WP_093661860.1

2. Phosphotransacetylase, EC 2.3.1.8
   Acetyl-CoA + Phosphate <-> Acetyl phosphate + CoA  (cytosol)
   Genes: WP_093661858.1

3. Acetyl-CoA synthetase, EC 6.2.1.1
   Acetate + ATP + CoA -> Acetyl-CoA + AMP + Diphosphate  (cytosol)
   Genes: WP_093657469.1 or WP_093659250.1

4. Acetaldehyde dehydrogenase (acetylating), EC 1.2.1.10
   Acetaldehyde + CoA + NAD+ <-> Acetyl-CoA + H+ + NADH  (cytosol)
   Genes: WP_093660127.1

5. Aldose reductase (acetol)
   Acetol + H+ + NADPH -> (S)-Propane-1,2-diol + NADP+  (cytosol)

6. D-Lactaldehyde NAD+ oxidoreductase (glutathione-formylating)
   Reduced glutathione + D-Lactaldehyde + NAD+ <-> H+ + (R)-S-Lactoylglutathione + NADH  (cytosol)
   Genes: WP_093657365.1 or WP_093662907.1

7. D-lactate dehydrogenase, EC 1.1.1.28
   D-Lactate + NAD+ <-> H+ + NADH + Pyruvate  (cytosol)
   Genes: WP_093656834.1

8. Pyruvate formate lyase, EC 2.3.1.54
   CoA + Pyruvate -> Acetyl-CoA + Formate  (cytosol)
   Genes: WP_093660125.1 or (WP_093660123.1 and WP_093660125.1)

9. Pyruvate flavodoxin oxidoreductase, EC 1.2.7.-, 1.2.7.1
   CoA + H+ + Pyruvate + Flavodoxin (oxidized) - obsolete -> Acetyl-CoA + CO2 + Flavodoxin (reduced) - obsolete  (cytosol)
   Genes: WP_093656422.1 and WP_093662363.1

10. Pyruvate decarboxylase, EC 4.1.1.1
   H+ + Pyruvate -> Acetaldehyde + CO2  (cytosol)
   Genes: WP_093662907.1

11. Alcohol dehydrogenase  reverse rxn  acetaldehyde   ethanol, EC 1.1.1.71
   Acetaldehyde + H+ + NADH -> Ethanol + NAD+  (cytosol)
   Genes: WP_093658622.1 or WP_093659717.1

12. Alcohol dehydrogenase (ethanol), EC 1.1.1.71
   Ethanol + NAD+ <-> Acetaldehyde + H+ + NADH  (cytosol)
   Genes: WP_093658622.1 or WP_093659717.1 or WP_093662907.1

13. Oxaloacetate decarboxylase, EC 4.1.1.3
   H+ + Oxaloacetate -> CO2 + Pyruvate  (cytosol)
   Genes: WP_093654868.1

Genes: WP_093660127.1, WP_093661860.1, WP_093657469.1, WP_093659250.1, WP_093658622.1, WP_093659717.1, WP_093662907.1, WP_093657365.1, WP_093656834.1, WP_093654868.1, WP_093660125.1, WP_093660123.1, WP_093656422.1, WP_093662363.1, WP_093661858.1

Subsystem: Pyruvate metabolism